Organism: Micromonospora palomenae. Proteins placed by automatic annotation (unreviewed entries).

Sub-pathway: pyridoxal 5'-phosphate from pyridoxine 5'-phosphate
Step 1 of 1: pyridoxal 5'-phosphate synthase (EC 1.4.3.5). Genes: pdxH (FHX75_12603, A0A561WDZ5)
  pyridoxine 5'-phosphate + O2 = pyridoxal 5'-phosphate + H2O2 [RHEA:15149]
  pyridoxamine 5'-phosphate + O2 + H2O = pyridoxal 5'-phosphate + H2O2 + NH4(+) [RHEA:15817]

Pathway: pyridoxal 5'-phosphate salvage (cofactor metabolism) in Micromonospora palomenae.
